Gemmobacter-aquarius (paromita98/RECONSTRUCTION-OF-GENOME-SCALE-METABOLIC-MODEL): sterculate biosynthesis
Organism: Paragemmobacter aquarius
5 reactions and 1 gene.

reaction | equation | compartment | EC | gene rule | PMID
rxn06373_c0: S-Adenosyl-L-methionine:unsaturated-phospholipid methyltransferase (cyclizing) | S-Adenosyl-L-methionine + Phospholipid olefinic fatty acid -> H+ + S-Adenosyl-homocysteine + Phospholipid cyclopropane fatty acid | cytosol | 2.1.1.79 | NZ_CP028918_1_1346270_1347514 | -
rxn08206_c0: cyclopropane fatty acid synthase (Phosphatidylethanolamine, n-C16:0) | 2 S-Adenosyl-L-methionine + phosphatidylethanolamine dihexadec-9enoyl -> 3 H+ + 2 S-Adenosyl-homocysteine + cyclopropane phosphatidylethanolamine dihexadec-9,10-cyclo-anoyl | cytosol | 2.1.1.79 | NZ_CP028918_1_1346270_1347514 | -
rxn08207_c0: cyclopropane fatty acid synthase (Phosphatidylglycerol, n-C16:0) | 2 S-Adenosyl-L-methionine + Phosphatidylglycerol dihexadec-9-enoyl -> 2 H+ + 2 S-Adenosyl-homocysteine + cyclopropane phosphatidylglycerol dihexadec-9,10-cyclo-anoyl | cytosol | 2.1.1.79 | NZ_CP028918_1_1346270_1347514 | -
rxn08208_c0: cyclopropane fatty acid synthase (Phosphatidylethanolamine, n-C18:0) | 2 S-Adenosyl-L-methionine + phosphatidylethanolamine dioctadec-11-enoyl -> 3 H+ + 2 S-Adenosyl-homocysteine + cyclopropane phosphatidylethanolamine dioctadec-11,12-cyclo-anoyl | cytosol | 2.1.1.79 | NZ_CP028918_1_1346270_1347514 | -
rxn08209_c0: cyclopropane fatty acid synthase (Phosphatidylglycerol, n-C18:0) | 2 S-Adenosyl-L-methionine + Phosphatidylglycerol dioctadec-11-enoyl -> 2 H+ + 2 S-Adenosyl-homocysteine + cyclopropane phosphatidylglycerol dioctadec-11,12-cyclo-anoyl | cytosol | 2.1.1.79 | NZ_CP028918_1_1346270_1347514 | -